293424.8 (emmamglass/bacterialvaginosis_interactions): genome-scale metabolic model of uncultured Gardnerella sp.
File 293424.8.sbml in the GitHub repository emmamglass/bacterialvaginosis_interactions.

The model has 725 reactions, 751 metabolites and 333 genes. Metabolites by compartment: cytosol 651, extracellular 100.
The model file names no subsystems; reactions are grouped by the subsystem or pathway that their identifiers have in BiGG, VMH, KEGG or MetaCyc, so a group may be only a fragment of its pathway.

Subsystems (reactions, genes):
- Exchange and demand reactions: 101, 0
- Reactions with no subsystem: 99, 37
- Transport: 63, 0
- Purine metabolism: 58, 48
- Fatty acid biosynthesis: 35, 5
- Pyrimidine metabolism: 32, 33
- Glycolysis / Gluconeogenesis: 15, 20
- Phenylalanine, tyrosine and tryptophan biosynthesis: 14, 11
- Pentose phosphate pathway: 13, 15
- Cysteine and methionine metabolism: 12, 10
- Amino sugar and nucleotide sugar metabolism: 11, 9
- One carbon pool by folate: 11, 7
- Glycine, serine and threonine metabolism: 11, 10
- Arginine and proline metabolism: 10, 7
- Terpenoid backbone biosynthesis: 9, 6
- Nicotinate and nicotinamide metabolism: 9, 9
- Starch and sucrose metabolism: 9, 12
- Thiamine metabolism: 9, 8
- Folate biosynthesis: 8, 5
- Porphyrin and chlorophyll metabolism: 8, 9
- Pantothenate and CoA biosynthesis: 8, 5
- Glycerophospholipid metabolism: 8, 6
- Peptidoglycan biosynthesis: 8, 7
- Alanine, aspartate and glutamate metabolism: 7, 11
- Drug metabolism - other enzymes: 5, 5
- Galactose metabolism: 5, 12
- Pyruvate metabolism: 5, 5
- Phenylalanine metabolism: 5, 5
- Tyrosine metabolism: 5, 4
- Sphingolipid metabolism: 4, 6
- Glyoxylate and dicarboxylate metabolism: 4, 3
- Streptomycin biosynthesis: 4, 5
- Selenocompound metabolism: 4, 6
- Glycerolipid metabolism: 4, 6
- Lysine biosynthesis: 4, 6
- Valine, leucine and isoleucine degradation: 4, 4
- Fructose and mannose metabolism: 4, 4
- Citrate cycle (TCA cycle): 3, 4
- Valine, leucine and isoleucine biosynthesis: 3, 3
- Vitamin B6 metabolism: 3, 2
- Propanoate metabolism: 3, 3
- D-Glutamine and D-glutamate metabolism: 3, 4
- Riboflavin metabolism: 3, 2
- Carbon fixation in photosynthetic organisms: 3, 3
- Methane metabolism: 3, 3
- Taurine and hypotaurine metabolism: 3, 2
- Fatty Acid Degradation: 3, 2
- molybdenum cofactor biosynthesis: 2, 4
- D-Alanine metabolism: 2, 4
- Aminobenzoate degradation: 2, 1
- Ubiquinone and other terpenoid-quinone biosynthesis: 2, 2
- Butanoate metabolism: 2, 2
- Nitrogen metabolism: 2, 4
- Aminoacyl-tRNA biosynthesis: 2, 4
- Glutathione metabolism: 2, 1
- Cyanoamino acid metabolism: 2, 1
- Biotin metabolism: 2, 2
- Inositol phosphate metabolism: 2, 1
- Chloroalkane and chloroalkene degradation: 2, 2
- Naphthalene degradation: 2, 1
- pyoverdine I biosynthesis: 2, 0
- hypotaurine degradation: 2, 0
- canavanine degradation: 2, 0
- Carotenoid biosynthesis: 2, 0
- archaetidylserine and archaetidylethanolamine biosynthesis: 2, 0
- lactose degradation II: 1, 5
- Sulfur metabolism: 1, 1
- Pentose and glucuronate interconversions: 1, 1
- Butirosin and neomycin biosynthesis: 1, 1
- phenazine-1-carboxylate biosynthesis: 1, 1
- Steroid hormone biosynthesis: 1, 1
- Ascorbate and aldarate metabolism: 1, 1
- Synthesis and degradation of ketone bodies: 1, 1
- Phenylpropanoid biosynthesis: 1, 1
- enterobacterial common antigen biosynthesis: 1, 1
- superpathway of seleno-compound metabolism: 1, 1
- base-degraded thiamine salvage: 1, 1
- Fatty acid elongation: 1, 1
- cyanate degradation: 1, 1
- Biosynthesis of ansamycins: 1, 1
- ribose phosphorylation: 1, 1
- poly(ribitol phosphate) wall teichoic acid biosynthesis I (B. subtilis): 1, 0
- nitrite-dependent anaerobic methane oxidation: 1, 0
- indole-3-acetate degradation: 1, 0
- NAD/NADH phosphorylation and dephosphorylation: 1, 0
- nitrate reduction I (denitrification): 1, 0
- superpathway of phospholipid biosynthesis I (bacteria): 1, 0
- pyridoxal 5'-phosphate biosynthesis II: 1, 0
- fructoselysine and psicoselysine degradation: 1, 0
- nitrate reduction V (assimilatory): 1, 0
- formaldehyde assimilation I (serine pathway): 1, 0
- L-proline biosynthesis II (from arginine): 1, 0
- hydrogen production I: 1, 0
- nitrogen fixation II (flavodoxin): 1, 0
- superpathway of ergosterol biosynthesis I: 1, 0
- L-methionine biosynthesis IV (archaea): 1, 0
- iron reduction and absorption: 1, 0
- 1,3-propanediol biosynthesis (engineered): 1, 0
- L-arginine degradation V (arginine deiminase pathway): 1, 0

Biomass reaction Biomass Reaction: 0.4 Protein biosynthesis + 0.15 RNA transcription + 0.05 DNA replication + 0.05 Lipid + 0.2 Cell Wall polymer + 0.2 Cofactor Pool + 20 H2O + 20 ATP => Biomass + 20 ADP + 20 Phosphate